One subsystem of PanModel (Yeast-Species-GEMs, pan), a genome-scale metabolic model of Saccharomyces cerevisiae S288C: 3 reactions and 3 genes.

- glutathione + L-alanine => L-cysteinylglycine + L-gamma-glutamyl-L-alanine in the cytoplasm. g-glutamyltransferase (EC 2.3.2.2, 3.4.19.13), encoded by ECM38. MetaNetX MNXR100451.
- H+ + L-glutamate => CO2 + gamma-aminobutyrate in the cytoplasm. glutamate decarboxylase (EC 4.1.1.15), encoded by GAD1. KEGG R00261; MetaNetX MNXR95942.
- H2O + L-glutamate + NAD => 2-oxoglutarate + ammonium + H+ + NADH in the cytoplasm. glutamate dehydrogenase (NAD) (EC 1.4.1.2), encoded by GDH2. MetaNetX MNXR100085.

Genes: ECM38, GAD1, GDH2

Subsystem: Taurine and hypotaurine metabolism